XMP biosynthesis via de novo pathway in Hyaloperonospora arabidopsidis Emoy2

Class: Purine metabolism. Proteins placed by automatic annotation (unreviewed entries).

Sub-pathway: XMP from IMP
Step 1 of 1: IMP dehydrogenase (EC 1.1.1.205). Genes: HpaG810501 (M4BVF9)
  IMP + NAD(+) + H2O = XMP + NADH + H(+) [RHEA:11708]
